Gtpbp4
Organism: Mus musculus (translated from human by orthology)
Identifier: Q99ME9
Protein name: GTP-binding protein 4

Regulation collected from pathway and interaction resources:
Myc (Myc proto-oncogene protein) regulates transcription of Gtpbp4 [ENCODE-proximal, HTRIdb; PMID 18414489]
Binding partners, no direction known: Eif2ak2 [HINT, InnateDB; PMID 21903422, 32707033]; Eif6 [HINT, SPIKE; PMID 17353931, 32669547, 37410842, 37491604, 17145710]; Lyar [HINT, IntAct, SPIKE; PMID 17353931, 33961781]; Nf2 [IntAct, Lit-BM-17, SPIKE; PMID 17210637]; Oas3 [HINT, InnateDB; PMID 21903422, 30833792]